Viral life cycle - HIV-1 - Frigoribacterium sp. NBH87
KEGG pathway frn03250
Organism: Frigoribacterium sp. NBH87 (Prokaryotes > Bacteria > Actinomycetota > Frigoribacterium)
The steps and any description are KEGG's general ones. This genome's genes are matched to them by orthology.
Class: Genetic Information Processing > Information processing in viruses

## Genes
- F1C15_09015: peptidylprolyl isomerase [K03767; EC 5.2.1.8]
